Nitrogen metabolism in Lentzea albidocapillata NRRL B 24057
Subsystem of EMBL GEMs Lentzea albidocapillata NRRL B 24057, a genome-scale metabolic model of Lentzea albidocapillata NRRL B 24057. It holds 8 reactions and 11 genes.
The model file names no subsystems; reactions are grouped by the subsystem or pathway that their identifiers have in BiGG, VMH, KEGG or MetaCyc, so a group may be only a fragment of its pathway.

reaction | equation | compartment | EC | gene rule | PMID
ALLTN: Allantoinase | Allantoin + H2O → Allantoate + H+ | cytosol | 3.5.2.5 | WP_030479680.1 or WP_030481737.1 or WP_051771381.1 | -
GLYCL_2: GLYCL 2 | CO2 + 5,10-Methylenetetrahydrofolate + NADH + Ammonium → Glycine + NAD+ + 5,6,7,8-Tetrahydrofolate | cytosol | 2.1.2.10 | WP_030476964.1 | -
H2CO3D: Carboxylic acid dissociation | CO2 + H2O ⇌ Carbonic acid | cytosol | - | WP_030476992.1 or WP_030477008.1 | -
NODOy: Nitric oxide dioxygenase | NADPH + 2 Nitric oxide + 2 O2 → H+ + NADP+ + 2 Nitrate | cytosol | 1.14.12.17 | WP_030477572.1 | -
NAR_syn: Ferredoxin-nitrate reductase | 2 H+ + Nitrate + 2 Reduced ferredoxin → H2O + Nitrite + 2 Oxidized ferredoxin | cytosol | 1.7.7.2 | WP_030474881.1 | -
NTRIRx: Nitrite reductase (NADH) | 4 H+ + 3 NADH + Nitrite → H2O + 3 NAD+ + Ammonium hydroxide | cytosol | - | WP_030474411.1 and WP_030480933.1 and WP_030480934.1 | -
NTRIRy: Nitrite reductase (NADPH) | 4 H+ + 3 NADPH + Nitrite → H2O + 3 NADP+ + Ammonium hydroxide | cytosol | 1.7.1.4 | WP_030474411.1 and WP_030480933.1 and WP_030480934.1 | -
UGLYCH: Ureidoglycolate hydrolase | 2 H+ + H2O + (-)-Ureidoglycolate → CO2 + Glyoxylate + 2 Ammonium | cytosol | 3.5.3.19 | - | -

Genes: WP_030479680.1, WP_030481737.1, WP_051771381.1, WP_030476964.1, WP_030476992.1, WP_030477008.1, WP_030474881.1, WP_030477572.1, WP_030474411.1, WP_030480933.1, WP_030480934.1